MapMan bin: Protein translocation > peroxisome > importomer translocation system > receptor monoubiquitination system > ubiquitin ligase component Pex12
Species: Oropetium thomaeum
Database: MapMan bin assignment (PLAZA 5.0)
Identifier: 23.4.1.3.2
Parent bin: Protein translocation > peroxisome > importomer translocation system > receptor monoubiquitination system

Genes assigned to this bin (1):
- Ot_Chr1_g19912
